Acetyl-CoA biosynthesis in Oenococcus kitaharae DSM 17330

Class: Metabolic intermediate biosynthesis. Proteins placed by automatic annotation (unreviewed entries).

Sub-pathway: acetyl-CoA from acetate
Step 1 of 2: acetate kinase (EC 2.7.2.1). Genes: ackA (OKIT_1185, G9WJT4)
  acetate + ATP = acetyl phosphate + ADP [RHEA:11352]
